Organism: Exiguobacterium chiriqhucha RW-2. Proteins placed by automatic annotation (unreviewed entries).

Sub-pathway: glycine from L-serine
Step 1 of 1: glycine hydroxymethyltransferase (EC 2.1.2.1). Genes: glyA (M467_09720, U1LIP3)
  (6R)-5,10-methylene-5,6,7,8-tetrahydrofolate + glycine + H2O = (6S)-5,6,7,8-tetrahydrofolate + L-serine [RHEA:15481]

Pathway: glycine biosynthesis (amino-acid biosynthesis) in Exiguobacterium chiriqhucha RW-2.
